Organism: Trifolium pratense
Source: MapMan bin assignment (PLAZA 5.0)

Genes assigned to this bin (2):
- TPR.G18107
- TPR.G26571

MapMan bin: Secondary metabolism > terpenoids > carotenoid biosynthesis > carotenes > zeta-carotene isomerase (Z-ISO)
Identifier: 9.1.6.1.3
Parent bin: Secondary metabolism > terpenoids > carotenoid biosynthesis > carotenes
